Organism: Schizosaccharomyces pombe

Inferred computationally, by protein orthology, from the curated human pathway; names of forms and residue numbers follow that pathway's proteins.

Steps, following the curated links (steps without a link are placed after those that make their inputs):

(1) ARFGAPs stimulate ARF GTPase activity
Reaction: RAB1:GTP:GBF1:USO1:ARF:GTP:coatomer:ARFGAP1,2,3:PalmC-YKT6:p24 dimers:cargo:spectrin:ankyrin [endoplasmic reticulum-Golgi intermediate compartment membrane] -> ARF:GDP [cytosol] + ARFGAP1,2,3 [cytosol] + GBF1 (SPBC211.03c)(1-1860) [cytosol] + RAB1:GTP:USO1:coatomer:PalmC-YKT6:p24 dimers:cargo:spectrin:anykrin [transport vesicle]
Catalyst: RAB1:GTP:GBF1:USO1:ARF:GTP:coatomer:ARFGAP1,2,3:PalmC-YKT6:p24 dimers:cargo:spectrin:ankyrin [endoplasmic reticulum-Golgi intermediate compartment membrane], GTPase activity (active unit: ARFs) (EC 3.6.5.-)
Where:
  RAB1:GTP:GBF1:USO1:ARF:GTP:coatomer:ARFGAP1,2,3:PalmC-YKT6:p24 dimers:cargo:spectrin:ankyrin = complex of p24 dimers, ARFGAP1,2,3, Ghost homologue of Ankyrin, ERGIC-to-cis-Golgi cargo, RAB1:GTP:GBF1:USO1:ARF:GTP:coatomer, Spectrin tetramer, PalmC-YKT6
  p24 dimers = any of TMED10 dimer, TMED2 dimer, TMED3 dimer, TMED7 dimer, TMED9 dimer
  TMED10 dimer = complex of 2 erv25
  TMED2 dimer = complex of 2 emp24(21-201)
  TMED3 dimer = complex of 2 Homologues of TMED3
  Homologues of TMED3 = any of TMED3 (SPAC17A5.08), emp24(24-217)
  TMED7 dimer = complex of 2 Homologues of TMED7
  Homologues of TMED7 = any of TMED7 (SPAC17A5.08), emp24(35-224)
  TMED9 dimer = complex of 2 TMED9 (SPBC16E9.09c)
  ARFGAP1,2,3 = any of Homologues of ARFGAP2, glo3(1-516)
  Homologues of ARFGAP2 = any of ARFGAP2 (SPCC622.14), glo3(2-521)
  ERGIC-to-cis-Golgi cargo = any of erd2, BET1
  RAB1:GTP:GBF1:USO1:ARF:GTP:coatomer = complex of RAB1:GTP:GBF1:USO1:ARF:GTP, coatomer
  RAB1:GTP:GBF1:USO1:ARF:GTP = complex of RAB1:GTP:GBF1:USO1, ARF:GTP
  RAB1:GTP:GBF1:USO1 = complex of RAB1:GTP, GBF1 (SPBC211.03c)(1-1860), USO1 homodimer
  RAB1:GTP = complex of RAB1, GTP
  RAB1 = any of RAB1B (ypt1), RAB1A (ypt1)
  USO1 homodimer = complex of 2 USO1
  ARF:GTP = complex of ARFs, GTP
  ARFs = any of ARF4 (arf1), ARF5 (arf1), ARF1
  ARF4 (arf1): with N-myristoylglycine at 2
  coatomer = complex of tetrameric coatomer complex, trimeric coatomer complex
  tetrameric coatomer complex = complex of Ghost homologue of ARCN1, sec21(1-871), ret3(1-210), sec26
  trimeric coatomer complex = complex of sec27, sec28, COPA (SPBPJ4664.04)
  Spectrin tetramer = complex of 2 SPTA:SPTB
  SPTA:SPTB = complex of ain1(1-2419), ain1(2-2137)
  PalmC-YKT6: with S-palmitoyl-L-cysteine at 194
  ARF:GDP = complex of ARFs, GDP
  RAB1:GTP:USO1:coatomer:PalmC-YKT6:p24 dimers:cargo:spectrin:anykrin = complex of Ghost homologue of Ankyrin, PalmC-YKT6, RAB1:GTP:USO1:coatomer, p24 dimers, ERGIC-to-cis-Golgi cargo, Spectrin tetramer
  RAB1:GTP:USO1:coatomer = complex of coatomer, RAB1:GTP:USO1
  RAB1:GTP:USO1 = complex of RAB1:GTP, USO1 homodimer
PMID: 19631211, 20637885, 8253837

(2) RAB1:GTP recruits GBF1 to the ERGIC
Reaction: RAB1:GTP [endoplasmic reticulum-Golgi intermediate compartment membrane] + GBF1 (SPBC211.03c)(1-1860) [cytosol] + USO1 homodimer [cytosol] -> RAB1:GTP:GBF1:USO1 [endoplasmic reticulum-Golgi intermediate compartment membrane]
PMID: 18524849, 16030262, 12047556, 17429068, 17956946, 15813748, 12634853, 22013193, 16633337, 16926190
Followed by: step 3

(3) GBF1 recruits ARF:GDP to the ERGIC
Reaction: RAB1:GTP:GBF1:USO1 [endoplasmic reticulum-Golgi intermediate compartment membrane] + ARF:GDP [cytosol] -> RAB1:GTP:GBF1:USO1:ARF:GDP [endoplasmic reticulum-Golgi intermediate compartment membrane]
Where:
  RAB1:GTP:GBF1:USO1:ARF:GDP = complex of RAB1:GTP:GBF1:USO1, ARF:GDP
PMID: 18524849, 16030262, 17429068, 22013193, 11726511, 16633337, 25436559, 20357002
Followed by: step 4

(4) GBF1 stimulates ARF nucleotide exchange
Reaction: ATP [cytosol] + RAB1:GTP:GBF1:USO1:ARF:GDP [endoplasmic reticulum-Golgi intermediate compartment membrane] -> ADP [cytosol] + RAB1:GTP:GBF1:USO1:ARF:GTP [endoplasmic reticulum-Golgi intermediate compartment membrane]
Catalyst: RAB1:GTP:GBF1:USO1:ARF:GDP [endoplasmic reticulum-Golgi intermediate compartment membrane], guanyl-nucleotide exchange factor activity (active unit: GBF1 (SPBC211.03c)(1-1860))
PMID: 15616190, 12047556, 15813748, 17956946, 22013193
Followed by: step 5

(5) Active ARF recruits coatomer
Reaction: RAB1:GTP:GBF1:USO1:ARF:GTP [endoplasmic reticulum-Golgi intermediate compartment membrane] + coatomer [cytosol] -> RAB1:GTP:GBF1:USO1:ARF:GTP:coatomer [endoplasmic reticulum-Golgi intermediate compartment membrane]
PMID: 1957170, 1631136, 1680566, 18283113, 21844168, 10921873, 16940185, 22013193, 9114004, 17451557, 22304919, 16926190, 10318838, 9751720, 17360540, 8505331, 8132710, 1898986

(6) cis-Golgi cis-SNARE binds NSF and SNAPs
Reaction: cis-Golgi cis SNARE bundle [Golgi membrane] + NSF hexamer [cytosol] + 3 sec17 [cytosol] -> cis-SNARE:3xSNAP:NSF hexamer [Golgi membrane]
Where:
  cis-Golgi cis SNARE bundle = complex of cis-Golgi t-SNARES, PalmC-YKT6
  cis-Golgi t-SNARES = any of GOSR1:BET1L:STX5, GOSR1:GOSR2:STX5, GOSR1:BET1:STX5
  GOSR1:BET1L:STX5 = complex of sed5, Homologues of BET1L, gos1
  Homologues of BET1L = any of bet1, sft1
  GOSR1:GOSR2:STX5 = complex of sed5, gos1, bos1
  GOSR1:BET1:STX5 = complex of sed5, BET1, gos1
  NSF hexamer = complex of 6 NSF (sec18)
  cis-SNARE:3xSNAP:NSF hexamer = complex of cis-Golgi cis SNARE bundle, NSF hexamer, 3 sec17
PMID: 8620540, 8221884, 16912714, 19164740
Followed by: step 7

(7) NSF ATPase activity dissociates cis-SNARE at cis-Golgi
Reaction: cis-SNARE:3xSNAP:NSF hexamer [Golgi membrane] + ATP [cytosol] -> sed5 [Golgi membrane] + Pi [cytosol] + PalmC-YKT6 [Golgi membrane] + Homologues of BET1L [Golgi membrane] + BET1 [Golgi membrane] + gos1 [Golgi membrane] + bos1 [Golgi membrane]
Catalyst: cis-SNARE:3xSNAP:NSF hexamer [Golgi membrane], ATP hydrolysis activity (EC 3.6.1.3)
PMID: 8620540, 10445031, 25492864, 9177194, 10559959, 19164740, 12070132, 15037235, 21689688

Members (26): SPAC17A5.08, SPBC16E9.09c, SPBC211.03c, SPBPJ4664.04, SPCC622.14, ain1, arf1, bet1, bos1, emp24, erd2, erv25, glo3, gos1, ret3, sec17, sec18, sec21, sec26, sec27, sec28, sed5, sft1, uso1, ykt6, ypt1

These steps make up the pathway: COPI-mediated anterograde transport
Reactome R-SPO-6807878

Part of: ER to Golgi Anterograde Transport

PMID: 9323141, 23378591, 23732476, 15632110, 8334707, 22013193, 10825291, 9288971